Pectin degradation in Hymenobacter qilianensis

Class: Glycan metabolism. Proteins placed by automatic annotation (unreviewed entries).

Sub-pathway: 2-dehydro-3-deoxy-D-gluconate from pectin
Step 1 of 5: pectinesterase (EC 3.1.1.11). Genes: H9L05_16095 (A0A7H0H0S5)
  [(1->4)-alpha-D-galacturonosyl methyl ester](n) + n H2O = [(1->4)-alpha-D-galacturonosyl](n) + n methanol + n H(+) [RHEA:22380]
